Inorganic Ion Transport and Metabolism in Pseudomonas lurida
Subsystem of KBase model GCF_001708485.1, a genome-scale metabolic model of Pseudomonas lurida. It holds 14 reactions and 30 genes.
The model file names no subsystems; reactions are grouped by the subsystem or pathway that their identifiers have in BiGG, VMH, KEGG or MetaCyc, so a group may be only a fragment of its pathway.

1. nitrite transport in via proton symport, reversible (rxn05625_c0)
   H+ [extracellular space] + Nitrite [extracellular space] <-> H+ [cytosol] + Nitrite [cytosol]
   Genes: A7318_RS19765 and A7318_RS06645

2. Cadmium-translocating P-type ATPase (rxn05516_c0), EC 3.6.3.3, 3.6.3.46, 3.A.3.-.-
   H2O [cytosol] + ATP [cytosol] + Cd2+ [cytosol] -> ADP [cytosol] + Phosphate [cytosol] + H+ [cytosol] + Cd2+ [extracellular space]
   Genes: A7318_RS25770 and A7318_RS01775

3. FMNH2-dependent monooxygenase (sulfoacetate) (rxn08471_c0)
   O2 + FMNH2 + Sulfoacetate -> H2O + Glyoxalate + FMN + H+ + Sulfite  (cytosol)
   Genes: A7318_RS15240 and A7318_RS08695 and A7318_RS25975

4. iron (II) transport via ABC system (rxn05555_c0)
   H2O [cytosol] + ATP [cytosol] + Fe2+ [extracellular space] -> ADP [cytosol] + Phosphate [cytosol] + H+ [cytosol] + Fe2+ [cytosol]
   Genes: A7318_RS09850

5. phosphate-transporting ATPase (rxn05145_c0), EC 3.6.3.27, 3.A.1.7.-, 7.3.2.1
   H2O [cytosol] + ATP [cytosol] + Phosphate [extracellular space] <-> ADP [cytosol] + 2 Phosphate [cytosol] + H+ [cytosol]
   Genes: A7318_RS26940 and A7318_RS26945 and A7318_RS12900 and A7318_RS26955 and A7318_RS12910 and A7318_RS26950 and A7318_RS12905 and A7318_RS12895

6. zinc transport via ABC system (rxn05150_c0), EC 3.A.1.15.-, 7.2.2.s
   H2O [cytosol] + ATP [cytosol] + Zn2+ [extracellular space] -> ADP [cytosol] + Phosphate [cytosol] + Zn2+ [cytosol] + H+ [cytosol]
   Genes: A7318_RS27160 and A7318_RS27165 and A7318_RS27170 and A7318_RS27795 and A7318_RS27780 and A7318_RS27785

7. K(+)-importing ATPase (rxn10168_c0), EC 3.6.3.10, 3.6.3.12, 7.2.2.d
   H2O [cytosol] + ATP [cytosol] + K+ [extracellular space] -> ADP [cytosol] + Phosphate [cytosol] + H+ [cytosol] + K+ [cytosol]
   Genes: A7318_RS07410 or A7318_RS07405 or A7318_RS07415

8. FMN-dependent monooxygenase (taurine) (rxn05737_c0), EC 1.14.14.5
   O2 + Taurine + FMNH2 -> H2O + FMN + H+ + Sulfite + Aminoacetaldehyde  (cytosol)
   Genes: A7318_RS15240 and A7318_RS08695 and A7318_RS25975

9. sulfate-transporting ATPase (rxn05153_c0), EC 3.6.3.25
   H2O [cytosol] + ATP [cytosol] + Sulfate [extracellular space] -> ADP [cytosol] + Phosphate [cytosol] + Sulfate [cytosol] + H+ [cytosol]
   Genes: A7318_RS00110 and A7318_RS00115 and A7318_RS00100 and A7318_RS00105 and A7318_RS07960

10. ATP phosphohydrolase (ferric-ion-transporting) (rxn05195_c0), EC 3.6.3.30, 7.2.2.e
   H2O [cytosol] + ATP [cytosol] + fe3 [extracellular space] -> ADP [cytosol] + Phosphate [cytosol] + H+ [cytosol] + fe3 [cytosol]

11. Mercury (Hg+2) ABC transporter (rxn10343_c0)
   H2O [cytosol] + ATP [cytosol] + Hg2+ [cytosol] -> ADP [cytosol] + Phosphate [cytosol] + H+ [cytosol] + Hg2+ [extracellular space]
   Genes: A7318_RS25770 and A7318_RS01775

12. FMNH2-dependent monooxygenase (ethanesulfonate) (rxn08469_c0)
   O2 + FMNH2 + ethanesulfonate -> H2O + FMN + H+ + Acetaldehyde + Sulfite  (cytosol)
   Genes: A7318_RS15240 and A7318_RS08695 and A7318_RS25975

13. thiosulfate transport via ABC system (rxn05176_c0), EC 3.6.3.25, 7.3.2.d
   H2O [cytosol] + ATP [cytosol] + H2S2O3 [extracellular space] -> ADP [cytosol] + Phosphate [cytosol] + H+ [cytosol] + H2S2O3 [cytosol]
   Genes: (A7318_RS07960 and A7318_RS00115) or A7318_RS00100

14. FMNH2-dependent monooxygenase (rxn08467_c0), EC 1.14.14.5
   O2 + FMNH2 + Isethionate -> H2O + FMN + H+ + Sulfite + Glycolaldehyde  (cytosol)
   Genes: A7318_RS15240 and A7318_RS08695 and A7318_RS25975

Genes: A7318_RS19765, A7318_RS06645, A7318_RS25770, A7318_RS01775, A7318_RS15240, A7318_RS08695, A7318_RS25975, A7318_RS09850, A7318_RS26940, A7318_RS26945, A7318_RS12900, A7318_RS26955, A7318_RS12910, A7318_RS26950, A7318_RS12905, A7318_RS12895, A7318_RS27160, A7318_RS27165, A7318_RS27170, A7318_RS27795, A7318_RS27780, A7318_RS27785, A7318_RS07410, A7318_RS07405, A7318_RS07415, A7318_RS00110, A7318_RS00115, A7318_RS00100, A7318_RS00105, A7318_RS07960